A KEGG organism pathway
Organism: Methylococcus geothermalis (Prokaryotes > Bacteria > other Gammaproteobacteria > Methylococcus)
The steps and any description are KEGG's general ones. This genome's genes are matched to them by orthology.

[Reaction sequence 1]
(1) UDP-glucose => UDP-glucuronate. UDP-glucose + H2O + 2 NAD+ <=> UDP-glucuronate + 2 NADH + 2 H+ (R00286, EC 1.1.1.22). Catalysed by UDPglucose 6-dehydrogenase: GNH96_05490.
(2) UDP-glucuronate <=> UDP-D-galacturonate (R01385, EC 5.1.3.6). Catalysed by UDP-glucuronate 4-epimerase: GNH96_05670.

[Compounds on the reference map, across all species]
Pyruvate; 2-Oxoglutarate; UDP-glucose; Ascorbate; GDP-mannose; myo-Inositol; UDP-glucuronate; D-Glucuronate; D-Arabinose; D-Xylulose 5-phosphate; L-Arabinose; D-Galacturonate; 2,5-Dioxopentanoate; L-Arabinonate; D-Tagaturonate; UDP-D-galacturonate; 3-Dehydro-L-gulonate; D-Arabinono-1,4-lactone; 5-Dehydro-4-deoxy-D-glucarate; 2-Dehydro-3-deoxy-L-arabinonate; L-Gulonate; D-Glucarate; D-Arabinonate; D-Galactarate; L-Gulono-1,4-lactone; Monodehydroascorbate; L-Ribulose 5-phosphate; L-Arabinono-1,4-lactone; L-Galactono-1,4-lactone; 2-Hydroxy-3-oxopropanoate; Threonate; L-Galactose; GDP-L-galactose; D-Glucuronolactone; beta-D-Glucuronoside; 3-Dehydro-L-threonate; L-xylo-Hexulonolactone; L-Xylulose 5-phosphate; 2-Dehydro-3-deoxy-D-xylonate; 2-Dehydro-3-deoxy-D-glucarate; 1-Phospho-alpha-D-galacturonate; (4R,5S)-4,5,6-Trihydroxy-2,3-dioxohexanoate; D-Glucuronate 1-phosphate; L-Xylonate; L-Lyxonate; Dehydroascorbate; Dehydro-D-arabinono-1,4-lactone; 3-Dehydro-L-gulonate 6-phosphate; L-Gulose; L-Gulose 1-phosphate; GDP-L-gulose; beta-L-Galactose 1-phosphate; L-Galactonate; L-Ascorbate 6-phosphate; D-Galactaro-1,5-lactone; D-Galactaro-1,4-lactone; L-Galactono-1,5-lactone

The pathway described above: Ascorbate and aldarate metabolism - Methylococcus geothermalis
KEGG pathway metu00053
Class: Metabolism > Carbohydrate metabolism

[Modules complete in this genome]
  UDP-GlcA/GalA biosynthesis, UDP-Glc => UDP-GlcA => UDP-GalA (M00999)

[Related pathways]
  Citrate cycle (TCA cycle); Pentose and glucuronate interconversions; Fructose and mannose metabolism; Amino sugar and nucleotide sugar metabolism; Glyoxylate and dicarboxylate metabolism
